Organism: Pilimelia anulata. Proteins placed by automatic annotation (unreviewed entries).

Sub-pathway: carbamoyl phosphate from L-arginine
Step 1 of 2: arginine deiminase (EC 3.5.3.6). Genes: arcA (GCM10010123_43720, A0A8J3BBC5)
  L-arginine + H2O = L-citrulline + NH4(+) [RHEA:19597]

Pathway: L-arginine degradation via ADI pathway (amino-acid degradation) in Pilimelia anulata.
